Spermidine biosynthesis in Thiocapsa marina 5811

Class: Amine and polyamine biosynthesis. Proteins placed by automatic annotation (unreviewed entries).

Sub-pathway: spermidine from putrescine
Step 1 of 1: spermidine synthase (EC 2.5.1.16). Genes: speE (ThimaDRAFT_3216, F9UDM4)
  S-adenosyl 3-(methylsulfanyl)propylamine + putrescine = S-methyl-5'-thioadenosine + spermidine + H(+) [RHEA:12721]
